Menaquinone biosynthesis in Cetobacterium somerae CS2105-BJ

Genome GCF_022430525.1 (Fusobacteriota); 4 of 12 orthologous groups present.

- MenH, 2-succinyl-6-hydroxy-2,4-cyclohexadiene-1-carboxylate synthase (COG0596; EC 4.2.99.20): MKD34_RS08160 (WP_240219017.1, 234 aa), MKD34_RS11485 (WP_240220543.1, 269 aa)
- FadM, 1,4-dihydroxy-2-naphthoyl-CoA hydrolase (COG0824; EC 3.1.2.28): MKD34_RS06280 (WP_240218750.1, 132 aa)
- Add, 6-amino-6-deoxyfutalosine deaminase (COG1816; EC 3.5.4.40): MKD34_RS09640 (WP_240221124.1, 882 aa), MKD34_RS12915 (WP_240221668.1, 334 aa)
- MtnN, Futalosine hydrolase (COG0775; EC 3.2.2.26): MKD34_RS05720 (WP_023052197.1, 261 aa), MKD34_RS06820 (WP_023050160.1, 231 aa), MKD34_RS12750 (WP_240221971.1, 249 aa)
Not found in this genome: MenF (COG1169), MenD (COG1165), MenC (COG1441), MenE/FadK (COG0318), MenB (COG0447), MenA (COG1575), MqnA (COG1427), MqnD (COG2107)
